L-tyrosine biosynthesis in Botrytis galanthina

Class: Amino-acid biosynthesis. Proteins placed by automatic annotation (unreviewed entries).

Sub-pathway: (4-hydroxyphenyl)pyruvate from prephenate (NADP(+) route)
Step 1 of 1: prephenate dehydrogenase (NADP(+)) (EC 1.3.1.13). Genes: BGAL_0143g00050 (A0A4S8QYU1)
  prephenate + NADP(+) = 3-(4-hydroxyphenyl)pyruvate + CO2 + NADPH [RHEA:21640]
